iMB155_NoH2O (Luthey-Schulten-Lab/Minimal_Cell): genome-scale metabolic model of synthetic bacterium JCVI-Syn3A
File iMB155_NoH2O.xml in the GitHub repository Luthey-Schulten-Lab/Minimal_Cell.

The model has 244 reactions, 304 metabolites and 152 genes. Metabolites by compartment: cytosol 220, extracellular space 84.
The model file names no subsystems; reactions are grouped by the subsystem or pathway that their identifiers have in BiGG, VMH, KEGG or MetaCyc, so a group may be only a fragment of its pathway.

Subsystems (reactions, genes):
- Transport: 63, 44
- Reactions with no subsystem: 59, 36
- Nucleotide Salvage Pathway: 31, 15
- Transport, extracellular: 22, 6
- tRNA charging: 19, 20
- Glycolysis / Gluconeogenesis: 10, 10
- Alternate Carbon Metabolism: 10, 8
- Pentose phosphate pathway: 5, 3
- Cofactor and Prosthetic Group Biosynthesis: 4, 3
- Pyruvate metabolism: 2, 2
- Oxidative Phosphorylation: 2, 3
- Pyrimidine metabolism: 2, 2
- Folate Metabolism: 2, 2
- Histidine metabolism: 1, 1
- Anaplerotic Reactions: 1, 1
- Purine metabolism: 1, 2
- Purine and Pyrimidine Biosynthesis: 1, 1
- Vitamins and Cofactor Biosynthesis: 1, 2
- Cysteine Metabolism: 1, 1
- Cell Wall/Membrane/Envelope Metabolism: 1, 1
- Galactose metabolism: 1, 1
- Cell Envelope Biosynthesis: 1, 1
- Methionine Metabolism: 1, 1
- Glutamate metabolism: 1, 3
- tRNA Metabolism: 1, 1
- Glycine, serine, alanine, and threonine metabolism: 1, 1